A KEGG organism pathway
Organism: Lysobacter antibioticus ATCC 29479 (Prokaryotes > Bacteria > other Gammaproteobacteria > Lysobacter)
Projected from a reference pathway through KEGG orthologs, so not all of it need apply to this organism.

## Reactions
  Delta7-Avenasterol => 5-Dehydroavenasterol. Delta7-Avenasterol + 2 Ferrocytochrome b5 + Oxygen + 2 H+ <=> 5-Dehydroavenasterol + 2 Ferricytochrome b5 + 2 H2O (R07486, EC 1.14.19.20). Catalysed by Delta7-sterol 5-desaturase: GLA29479_2179.
  Episterol => 5-Dehydroepisterol. Episterol + 2 Ferrocytochrome b5 + Oxygen + 2 H+ <=> 5-Dehydroepisterol + 2 Ferricytochrome b5 + 2 H2O (R07491, EC 1.14.19.20). Catalysed by Delta7-sterol 5-desaturase: GLA29479_2179.
  Lathosterol => 7-Dehydrocholesterol. Lathosterol + 2 Ferrocytochrome b5 + Oxygen + 2 H+ <=> 7-Dehydrocholesterol + 2 Ferricytochrome b5 + 2 H2O (R07215, EC 1.14.19.20). Catalysed by Delta7-sterol 5-desaturase: GLA29479_2179.
  Episterol => 5,7,24(28)-Ergostatrienol. Episterol + 2 Ferrocytochrome b5 + Oxygen + 2 H+ <=> 5,7,24(28)-Ergostatrienol + 2 Ferricytochrome b5 + 2 H2O (R07505). Catalysed by Delta7-sterol 5-desaturase: GLA29479_2179.

The pathway described above: Steroid biosynthesis - Lysobacter antibioticus ATCC 29479
KEGG pathway laq00100
Class: Metabolism > Lipid metabolism
